Organism: Drosophila melanogaster

Inferred computationally, by protein orthology, from the curated human pathway; names of forms and residue numbers follow that pathway's proteins.

Steps (the source gives no order):

Reaction 1: Exocytosis of specific granule lumen proteins
Reaction: Specific granule lumen proteins [specific granule lumen] -> Specific granule lumen proteins [extracellular region]
Where:
  Specific granule lumen proteins = any of SPTAN1 (alpha-Spec), Homologues of CNN2, arm(1-745), CEP290, Homologues of CHIT1, Homologues of CHI3L1, CFP (CG12594), CRISP3 (CG11977), mbc(1-1830), Rel(1-968), ERP44, PRG3 (CG12723), l(3)72Dp, Fs(2)Ket, ILF2 (CG5641), Homologues of LTF, LRG1 (CG42346), Homologues of MMP8, scrib, LCN2 (CG44014), NIT2 (CG8132), OLFM4 (CG6867), Homologues of PGLYRP1, PTPN6 (csw), PDXK, Rab27(1-221), CANT1 (CG5276), QSOX1, TCN1 (CG3556), Vinc(2-1134), Cyfip, QPCT (isoQC), FRK (Src42A), ARG1, Homologues of LYZ, cathD(65-412), Dmel\CG14309(158-543)
  Homologues of CNN2 = any of Mp20(2-309), CNN2 (CG5023)
  Homologues of CHIT1 = any of Cht6(22-466), Idgf6(22-466), Cht12(22-466), Idgf3(22-466), Idgf1(22-466), Idgf5(22-466), Idgf2(22-466), Cht5(22-466), Cht7(22-466), CHIT1 (Cht2), Cht9(22-466), Cht4(22-466), Cht8(22-466), Idgf4(22-466), Cht11(22-466), CHIT1 (Cht10)
  Homologues of CHI3L1 = any of Cht6(22-383), Idgf6(22-383), Cht12(22-383), Idgf3(22-383), Idgf1(22-383), Idgf5(22-383), Idgf2(22-383), Cht5(22-383), Cht7(22-383), CHI3L1 (Cht2), Cht9(22-383), Cht4(22-383), Cht8(22-383), Idgf4(22-383), Cht11(22-383), CHI3L1 (Cht10)
  Homologues of LTF = any of LTF (Tsf3), LTF (Tsf2), LTF (Tsf1)
  Homologues of MMP8 = any of MMP8 (Mmp2), MMP8 (Mmp1)
  Homologues of PGLYRP1 = any of PGLYRP1 (PGRP-SC1a), PGLYRP1 (PGRP-SC1b), Dmel\CG9380(22-196), PGLYRP1 (PGRP-SB1), PGLYRP1 (PGRP-LB), PGRP-LF(22-196), PGRP-LA(22-196), PGRP-LD(22-196), PGRP-LC(22-196), PGLYRP1 (PGRP-SC2), PGRP-SD(22-196), PGLYRP1 (PGRP-SB2), PGLYRP1 (PGRP-LE), PGRP-SA(22-196)
  Homologues of LYZ = any of LYZ (CG30062), LYZ (CG7798), LYZ (CG16799), LYZ (CG11159), LysP, LysE, LysS, LysX, LysD, LysB, LYZ (CG8492), LYZ (CG16756)
References, PMID: 4106490, 2480351, 23650620, 9160655, 8123855

Reaction 2: Exocytosis of secretory granule membrane proteins
Reaction: Secretory granule membrane proteins [secretory granule membrane] -> Secretory granule membrane proteins [plasma membrane]
Where:
  Secretory granule membrane proteins = any of AP-2alpha(1-939), SVIP, Homologues of SLC2A3, betaCOP, ORMDL, Aldh-III(1-465), Homologues of ABCA13, fabp(2-135), Rme-8, ATAD3B (bor), Vha100-1, Homologues of CR1, Homologues of ITGAX, Spn42Da(1-376), Dlic(1-523), dia(1-1272), Dok(1-496), Homologues of EMR3(22-652), Hem(1-1127), Homologues of SERPINB10, Lerp, Homologues of CD97(21-835), Homologues of CD55, Homologues of LGALS3, Homologues of TLR2, TMEM173 (Sting), Homologues of SELL, Rab9(1-201), RAC1, RAB10, RAB18, RAB3A, Rab4(2-213), RAB5B(1-215), RAB6A, RAB7A(1-207), RHOF (Rho1), RHOA (Rho1), Homologues of MME, ANPEP (CG31198), PTPRC (Lar), pwn
  Homologues of SLC2A3 = any of SLC2A3 (CG7882), sut3(1-496), sut1(1-496), SLC2A3 (Glut1), sut2(1-496)
  Homologues of ABCA13 = any of ABCA13 (CG8908), Eato(1-5058), CG8473 (CG43672)(1-5058), ABCA13 (CG31213), ABCA13 (CG1494), Abca3(1-5058), ABCA13 (CG1801), ABCA13 (CG6052), ABCA13 (CG42816), ldd(1-5058)
  Homologues of CR1 = any of CR1 (CG9095), Hasp(42-2039), hig(42-2039)
  Homologues of ITGAX = any of scb(20-1163), mew(20-1163), ItgaPS4(20-1163), ItgaPS5(20-1163)
  Homologues of EMR3(22-652) = any of Cirl(22-652), Mayo(22-652), Ktch(22-652)
  Homologues of SERPINB10 = any of Dmel\CG43366(1-397), Spn42Db(1-397), Spn42Dc(1-397), Spn77Ba(1-397), Spn75F(1-397), Spn55B(1-397), nec(1-397), Spn47C(1-397), Spn42Da(1-397), Spn27A(1-397), Spn100A(1-397), Spn88Eb(1-397), Spn88Ea(1-397), Spn85F(1-397), Spn31A(1-397), Spn77Bc(1-397), Spn77Bb(1-397)
  Homologues of CD97(21-835) = any of Cirl(21-835), Mayo(21-835), Ktch(21-835)
  Homologues of CD55 = any of CD55 (CG9095), Hasp(35-353), hig(35-353)
  Homologues of LGALS3 = any of ctg (CG5335), LGALS3 (CG14879)
  Homologues of TLR2 = any of MstProx(21-784), Toll-4, Toll-9
  Homologues of SELL = any of SELL (CG9095), Hasp(39-372), hig(39-372)
  Homologues of MME = any of Nepl16, Nepl9, Nepl8, Nepl7, Nepl6, Nepl5, Nepl3, frma, MME (Nep3)
References, PMID: 8381838, 8376598, 23650620, 14613775

Reaction 3: Exocytosis of ficolin-rich granule membrane proteins
Reaction: Ficolin-rich granule membrane proteins [ficolin-1-rich granule membrane] -> Ficolin-rich granule membrane proteins [plasma membrane]
Where:
  Ficolin-rich granule membrane proteins = any of AP-2alpha(1-939), IA-2, CG1295 (CG43367), Homologues of SLC2A3, betaCOP, ATP6AP2, Lamtor1, Homologues of ADAM8, Vha16-1, PRCP (CG2493), Homologues of LAMP2, Homologues of LAMP1, ARL8A, ATAD3B (bor), Vha100-1, Homologues of CR1, CadN(50-1049), wkd(1-446), Homologues of ITGAX, pwn, Spn42Da(1-376), Dlic(1-523), dia(1-1272), Dok(1-496), UBR4 (poe), Homologues of EMR3(22-652), C16orf62 (CG8202), Hem(1-1127), Homologues of ITGB2, Mvl(1-550), Homologues of NFASC, Homologues of TCIRG1, p120ctn(1-747), Homologues of SERPINB10, Homologues of SERPINB12, Homologues of CD55, Homologues of LGALS3, RAC1, RHOA (Rho1), ctp
  Homologues of ADAM8 = any of ADAM8 (sona), ADAM8 (Meltrin), ADAM8 (mmd)
  Homologues of LAMP2 = any of LAMP2 (CG32225), Lamp1(29-410)
  Homologues of LAMP1 = any of LAMP1 (CG32225), LAMP1
  Homologues of ITGB2 = any of mys(23-769), Itgbn(23-769)
  Homologues of NFASC = any of boi(25-1347), NFASC (ihog)
  Homologues of TCIRG1 = any of Vha100-3, Vha100-2, Vha100-4, Vha100-5, Vha100-1
  Homologues of SERPINB12 = any of Dmel\CG43366(1-405), Spn42Db(1-405), Spn42Dc(1-405), Spn77Ba(1-405), Spn75F(1-405), Spn55B(1-405), nec(1-405), Spn47C(1-405), Spn42Da(1-405), Spn27A(1-405), Spn100A(1-405), Spn88Eb(1-405), Spn88Ea(1-405), Spn85F(1-405), Spn31A(1-405), Spn77Bc(1-405), Spn77Bb(1-405)
References, PMID: 23650620, 19741154

Reaction 4: Exocytosis of azurophil granule membrane proteins
Reaction: Azurophil granule membrane proteins [azurophil granule membrane] -> Azurophil granule membrane proteins [plasma membrane]
Where:
  Azurophil granule membrane proteins = any of LPCAT(1-534), ATP11B (CG4301), beta-Man, BRI3 (CG12012), Homologues of LAMP1, Homologues of LAMP2, Tsp29Fa, Rme-8, Csp, Ost48, GLIPR1 (CG8483), Homologues of ABCA13, Ostgamma(30-335), Mgstl(2-155), ND-B14.5B, Nct, Homologues of SLCO4C1, Psn(1-298), PRCP (CG2493), Sap-r(17-524), Acph-1, RAB3D, RAB5C, SURF4(1-269), Syngr, SNAP29, TOM1 (CG3529), Vha16-1, Vap33(1-249), Cdc50, RAB37 (Rab26), Lamtor1, Homologues of VAMP8, STOM (CG33253), ATP8A1, ARL8A, RAP1B, Homologues of CD68
  Homologues of SLCO4C1 = any of Oatp26F(1-724), Oatp33Eb, Oatp33Ea, Oatp74D, Oatp58Dc, Oatp58Db, Oatp58Da
  Homologues of VAMP8 = any of Syb(1-100), nSyb(1-100)
  Homologues of CD68 = any of CD68 (CG32225), Lamp1(22-354)
References, PMID: 4238555, 8381838, 12183052, 2480351, 9446668, 8692836, 8203473

Reaction 5: Exocytosis of tertiary granule membrane proteins
Reaction: Tertiary granule membrane proteins [tertiary granule membrane] -> Tertiary granule membrane proteins [plasma membrane]
Where:
  Tertiary granule membrane proteins = any of betaCOP, ATP6AP2, Homologues of ATP11A, Homologues of SLC2A3, NRAS (Ras85D), Lamtor2, Lamtor3, CG1295 (CG43367), RAB14, SVIP, Homologues of VAMP8, Tmem63, Homologues of TSPAN14, Rap2l, dome, Hk, HGSNAT, Homologues of CHRNB4, Homologues of ITGAM, AstA-R2(1-396), STOM (CG33253), Homologues of ADAM8, ADAM10 (kuz), Pld(1-1074), ATP8B4, Homologues of ANO6, Vha16-1, Homologues of ITGAX, pwn, Spn42Da(1-376), UBR4 (poe), Homologues of ITGB2, Mvl(1-550), Snap25, Homologues of SNAP25, ctp
  Homologues of ATP11A = any of ATP11A (CG4301), ATP11A (CG9981)
  Homologues of TSPAN14 = any of Tsp86D, TM4SF, Tsp42Ek, Tsp66A, Tsp68C, Tsp33B, Tsp26A, Tsp3A
  Homologues of CHRNB4 = any of nAChRalpha4(22-498), nAChRbeta1(22-498), nAChRalpha1(22-498), nAChRalpha2(22-498), nAChRbeta2(22-498), nAChRbeta3(22-498), nAChRalpha3(22-498)
  Homologues of ITGAM = any of scb(17-1152), mew(17-1152), ItgaPS4(17-1152), ItgaPS5(17-1152)
  Homologues of ANO6 = any of subdued(1-910), ANO6 (CG6938), ANO6 (CG10353)
  Homologues of SNAP25 = any of SNAP25 {S-palmitoyl-L-cysteine at 85, S-palmitoyl-L-cysteine at 88, S-palmitoyl-L-cysteine at 90, S-palmitoyl-L-cysteine at 92}, Snap24 {S-palmitoyl-L-cysteine at 85, S-palmitoyl-L-cysteine at 88, S-palmitoyl-L-cysteine at 90, S-palmitoyl-L-cysteine at 92}
References, PMID: 7535822, 23650620, 14613775

Reaction 6: Exocytosis of azurophil granule lumen proteins
Reaction: Azurophil granule lumen proteins [azurophil granule lumen] -> Azurophil granule lumen proteins [extracellular region]
Where:
  Azurophil granule lumen proteins = any of Homologues of LYZ, Prx6a, Rpn2, ACTR2 (Arp2), Adgf-B, capt, Homologues of SERPINA3, Fuca(32-466), AnxB10(2-339), ARG1, AGA (CG1827), ACLY (ATPCL), Homologues of GLB1, GUSB (CG15117), CREG, DYNC1H1 (Dhc64C), P58IPK, Npc2b, FAF2, fabp(2-135), Homologues of FTL, FRK (Src42A), PXLP-PYGB (Glyp), IMPDH1 (ras), IST1, mdcds_8484 (CG9044), LManII(50-1011), MAPK1 (rl), MPO (165-278) (Pxn), MPO (279-745) (Pxn), GNS (CG18278), CYB5R3(2-301) (CG5946), NHLRC3 (wech), NAPRT1, PA2G4 (CG10576), mPges2 (Su(P))(1-377), PRKCD(1-329) (Pkcdelta), PRKCD(330-676) (Pkcdelta), unc-13-4A, Gdi(1-445), RNaseX25, Homologues of SERPINB3, SDCBP (CG31342), CCT2, CCT8, prtp, Bet5, TUBB4B (betaTub56D), Homologues of TUBB, TTR (CG30016), VCP (TER94), l(3)72Dp, Arp10
  Homologues of SERPINA3 = any of Spn43Ab(24-423), Spn28Da(24-423), Spn53F(24-423), Spn43Aa(24-423), Spn42Dd(24-423), Spn43Ad(24-423), Spn42De(24-423), Spn38F(24-423), Spn28F(24-423), Spn28Db(24-423), Spn28B(24-423), Acp76A(24-423)
  Homologues of GLB1 = any of Ect3(29-677), Gal
  Homologues of FTL = any of FTL (Fer2LCH), FTL (Fer1HCH), FTL (Fer3HCH)
  PXLP-PYGB (Glyp): with N6-pyridoxal phosphate-L-lysine at 681
  Homologues of SERPINB3 = any of Dmel\CG43366(1-390), Spn42Db(1-390), Spn42Dc(1-390), Spn77Ba(1-390), Spn75F(1-390), Spn55B(1-390), nec(1-390), Spn47C(1-390), Spn42Da(1-390), Spn27A(1-390), Spn100A(1-390), Spn88Eb(1-390), Spn88Ea(1-390), Spn85F(1-390), Spn31A(1-390), Spn77Bc(1-390), Spn77Bb(1-390)
  Homologues of TUBB = any of TUBB (betaTub60D), TUBB (betaTub56D), betaTub97EF, TUBB (betaTub65B)
References, PMID: 4238555, 8381838, 12183052, 2480351, 9446668, 8692836, 23066164, 8203473

Reaction 7: Exocytosis of tertiary granule lumen proteins
Reaction: Tertiary granule lumen proteins [tertiary granule lumen] -> Tertiary granule lumen proteins [extracellular region]
Where:
  Tertiary granule lumen proteins = any of Cyfip, IDH1, QPCT (isoQC), GOLGA7 (CG5447), Homologues of MMP9, YPEL5, Homologues of LTF, TCN1 (CG3556), QSOX1, CANT1 (CG5276), PTPN6 (csw), Homologues of PGLYRP1, OLFM4 (CG6867), NIT2 (CG8132), Homologues of MMP8, LRG1 (CG42346), ILF2 (CG5641), l(3)72Dp, PRG3 (CG12723), CRISP3 (CG11977), CFP (CG12594), Homologues of CHIT1, Homologues of CNN2, SPTAN1 (alpha-Spec), Homologues of LYZ, cathD(65-412), CDA (CG8353), EndoB(1-430), Homologues of FTH1, Homologues of ALDOC, ALDOC (Ald1)(2-364), PGM1, LTA4H (CG10602), Cubn2
  Homologues of MMP9 = any of MMP9 (Mmp2), MMP9 (Mmp1)
  Homologues of FTH1 = any of FTH1 (Fer2LCH), FTH1 (Fer1HCH), FTH1 (Fer3HCH)
  Homologues of ALDOC = any of ALDOC (Ald1)(2-364), Aldol (Ald2)(2-364)
References, PMID: 7535822, 23650620, 14613775

Reaction 8: Exocytosis of ficolin-rich granule lumen proteins
Reaction: Ficolin-rich granule lumen proteins [ficolin-1-rich granule lumen] -> Ficolin-rich granule lumen proteins [extracellular region]
Where:
  Ficolin-rich granule lumen proteins = any of VCP (TER94), SRP14, Rpt5, Rpt1, Rpn6, Rpn5, Rpn9, PSMD14 (Rpn11), Rpn1, Rpn3, Rpn7, Rpn8, PDAP1 (CG11444), AGL (CG9485), PFKL, YPEL5, Homologues of MMP9, QPCT (isoQC), Vinc(2-1134), IDH1, CANT1 (CG5276), LRG1 (CG42346), ILF2 (CG5641), Fs(2)Ket, arm(1-745), CCT8, GNS (CG18278), MAPK1 (rl), IMPDH1 (ras), GUSB (CG15117), Homologues of GLB1, ACLY (ATPCL), ACTR2 (Arp2), Arp10, Arp1, ARPC5, AMPdeam(1-767), Dark, Irbp, DDX3X (bel), ATG7, PRG2 (CG12723), Amph(1-565), Homologues of CAPN1, Mo25, Homologues of CALML5, CkIIbeta, CAT, CTSB(80-333), cathD(65-412), CDK13 (Cdk12), COTL1 (CG6891), COMMD3 (CG12106), CAND1, PPIA (CG5071), cyp33, Homologues of CRISPLD2, CDA (CG8353), Homologues of PKM, ALAD (Pbgs), EndoB(1-430), Dlc90F, HUWE1(1-4374), KCMF1, EEF1A1 (eEF1alpha2), EEF2, Homologues of FTH1, Homologues of FGL2, Homologues of FCN1, Homologues of ALDOC, ALDOC (Ald1)(2-364), Homologues of GSN, GMF, PGM1, Pgm2a(2-612), Pgi, Gyg(2-350), Hsc70-4, HSP90AB1 (Hsp83), HSP90AA1 (Hsp83), Homologues of HK3, TFAM(2-215), Homologues of PNP, LTA4H (CG10602), Prosbeta2(44-277), MAPK14 (p38b), Prosalpha2, Prosalpha5, NME2 (awd), Prx4, DERA, PGAM1 (Pglym78), Paf-AHalpha(2-229), Cubn2, OSTF1 (CG44838), Homologues of SERPINA1
  Homologues of CAPN1 = any of CAPN1 (CalpA), CAPN1 (CalpB), CAPN1 (CalpC)
  Homologues of CALML5 = any of CALML5 (CG30378), CALML5 (Eip63F-1), CALML5 (Acam), CALML5 (Cam), CALML5 (CG17770), MLC1 (CG5024), CALML5 (CG17272), CALML5 (CG13898)
  Homologues of CRISPLD2 = any of 38C.2 (CG10651), Dmel\CG8072
  Homologues of PKM = any of PKM (PyK), PKM (CG7069), PKM (CG7362), PKM (CG11249), PKM (CG2964), PKM (CG12229)
  Homologues of FGL2 = any of FGL2 (CG5550), FGL2 (CG8642), FGL2 (CG10359), FGL2 (CG31832), FGL2 (CG1889), FGL2 (CG7668), FGL2 (CG6788), FGL2 (CG1791)
  Homologues of FCN1 = any of FCN1 (CG30280), FCN1 (CG30281), FCN1 (CG9500)
  Homologues of GSN = any of GSN (Gel), qua(28-782)
  Homologues of HK3 = any of Hex-C(1-923), HK3 (Hex-t2), HK3 (Hex-t1), Hex-A(1-923)
  Homologues of PNP = any of PNP (CG16758), PNP (CG18128)
  Homologues of SERPINA1 = any of Spn43Ab(25-418), Spn28Da(25-418), Spn53F(25-418), Spn43Aa(25-418), Spn42Dd(25-418), Spn43Ad(25-418), Spn42De(25-418), Spn38F(25-418), Spn28F(25-418), Spn28Db(25-418), Spn28B(25-418), Acp76A(25-418)
References, PMID: 23650620, 19741154

Reaction 9: Exocytosis of secretory granule lumen proteins
Reaction: Secretory granule lumen proteins [secretory granule lumen] -> Secretory granule lumen proteins [extracellular region]
Where:
  Secretory granule lumen proteins = any of PFKL, AGL (CG9485), Rpn8, Rpn7, Rpn3, Rpn1, PSMD14 (Rpn11), Rpn9, Rpn5, Rpn6, Rpt1, Rpt5, SRP14, VCP (TER94), IDH1, Cyfip, Vinc(2-1134), PDXK, Rel(1-968), CCT8, Gdi(1-445), IMPDH1 (ras), Homologues of SERPINA3, Arp1, ARPC5, APRT, AMPdeam(1-767), Dark, Irbp, Ku80, DDX3X (bel), ATG7, Amph(1-565), Mo25, CkIIbeta, CAT, COTL1 (CG6891), CAND1, PPIA (CG5071), cyp33, Homologues of CRISPLD2, CDA (CG8353), Homologues of PKM, ALAD (Pbgs), EndoB(1-430), Dlc90F, HUWE1(1-4374), EEF1A1 (eEF1alpha2), EEF2, Homologues of FCN1, Homologues of ALDOC, ALDOC (Ald1)(2-364), Homologues of GSN, GMF, Pgm2a(2-612), Pgi, Gyg(2-350), HSP90AB1 (Hsp83), HSP90AA1 (Hsp83), Homologues of HK3, TFAM(2-215), Homologues of PNP, Prosbeta2(44-277), MAPK14 (p38b), Prosalpha2, Prosalpha5, NME2 (awd), Prx4, DERA, PGAM1 (Pglym78), Paf-AHalpha(2-229), EPX (Pxn), OSTF1 (CG44838), Homologues of SERPINB1, Homologues of ARHGAP9, ROCK1 (Rok)
  Homologues of SERPINB1 = any of Dmel\CG43366(1-379), Spn42Db(1-379), Spn42Dc(1-379), Spn77Ba(1-379), Spn75F(1-379), Spn55B(1-379), nec(1-379), Spn47C(1-379), Spn42Da(1-379), Spn27A(1-379), Spn100A(1-379), Spn88Eb(1-379), Spn88Ea(1-379), Spn85F(1-379), Spn31A(1-379), Spn77Bc(1-379), Spn77Bb(1-379)
  Homologues of ARHGAP9 = any of RhoGAP18B(1-750), RhoGAP16F(1-750)
References, PMID: 8381838, 8376598, 23650620, 14613775

Reaction 10: Exocytosis of specific granule membrane proteins
Reaction: Specific granule membrane proteins [specific granule membrane] -> Specific granule membrane proteins [plasma membrane]
Where:
  Specific granule membrane proteins = any of Agpat1, AP-1mu, Aldh-III(1-465), Homologues of ANO6, ATP8A1, ATP8B4, Homologues of ITGAL, MS4A3 (CG17600), Cdc50, ifc, Pld(1-1074), Ctl2, Ptp4E, mdy, ADAM10 (kuz), Homologues of ADAM8, STOM (CG33253), Homologues of SLC27A2, Homologues of SLC2A5, AstA-R2(1-396), Homologues of GPR97, Homologues of ITGAM, MOSPD2 (CG33523), ORMDL, STK10 (Slik), MLEC (CG9257), Homologues of PGRMC1, Homologues of CHRNB4, Hk, dome, RAB37 (Rab26), Rap2l, Lamtor1, Homologues of TSPAN14, Tmem63, Homologues of VAMP8, Vha36-1, Homologues of ATP11A, Homologues of SLC2A3, HGSNAT, Lamtor2, Lamtor3, TOM1 (CG3529), Homologues of SLCO4C1, Csp, pwn, UBR4 (poe), Homologues of ITGB2, Homologues of MMP25, RAP1A, Scamp, Snap25, Homologues of SNAP25, Homologues of 4xPalmC-CD36, if(31-1048)
  Homologues of ITGAL = any of scb(26-1170), mew(26-1170), ItgaPS4(26-1170), ItgaPS5(26-1170)
  Homologues of SLC27A2 = any of Fatp1(1-620), Fatp2(1-620), Fatp3(1-620)
  Homologues of SLC2A5 = any of SLC2A5 (CG7882), sut3(1-501), sut1(1-501), SLC2A5 (Glut1), sut2(1-501)
  Homologues of GPR97 = any of Cirl(21-549), Mayo(21-549), Ktch(21-549)
  Homologues of PGRMC1 = any of PGRMC1 (CG16957), MSBP(1-195)
  Homologues of MMP25 = any of MMP25, MMP25 (Mmp1)
  Homologues of 4xPalmC-CD36 = any of 4xPalmC-CD36 (dsb), 4xPalmC-CD36 (pes), 4xPalmC-CD36 (Snmp2), 4xPalmC-CD36 (crq), 4xPalmC-CD36 (ninaD), BcDNA:RE68569 (CG40006), 4xPalmC-CD36 (CG3829), 4xPalmC-CD36 (Snmp1), BcDNA:GH08773 (CG10345), Dmel\CG31741, Dmel\CG7227, santa-maria {S-palmitoyl-L-cysteine at 3, S-palmitoyl-L-cysteine at 464, S-palmitoyl-L-cysteine at 466, S-palmitoyl-L-cysteine at 7}, 4xPalmC-CD36 (emp), 4xPalmC-CD36 (CG2736)
  4xPalmC-CD36 (dsb): with S-palmitoyl-L-cysteine at 3, S-palmitoyl-L-cysteine at 464, S-palmitoyl-L-cysteine at 466, S-palmitoyl-L-cysteine at 7
  4xPalmC-CD36 (pes): with S-palmitoyl-L-cysteine at 3, S-palmitoyl-L-cysteine at 464, S-palmitoyl-L-cysteine at 466, S-palmitoyl-L-cysteine at 7
  4xPalmC-CD36 (Snmp2): with S-palmitoyl-L-cysteine at 3, S-palmitoyl-L-cysteine at 464, S-palmitoyl-L-cysteine at 466, S-palmitoyl-L-cysteine at 7
  4xPalmC-CD36 (crq): with S-palmitoyl-L-cysteine at 3, S-palmitoyl-L-cysteine at 464, S-palmitoyl-L-cysteine at 466, S-palmitoyl-L-cysteine at 7
  4xPalmC-CD36 (ninaD): with S-palmitoyl-L-cysteine at 3, S-palmitoyl-L-cysteine at 464, S-palmitoyl-L-cysteine at 466, S-palmitoyl-L-cysteine at 7
  BcDNA:RE68569 (CG40006): with S-palmitoyl-L-cysteine at 3, S-palmitoyl-L-cysteine at 464, S-palmitoyl-L-cysteine at 466, S-palmitoyl-L-cysteine at 7
  4xPalmC-CD36 (CG3829): with S-palmitoyl-L-cysteine at 3, S-palmitoyl-L-cysteine at 464, S-palmitoyl-L-cysteine at 466, S-palmitoyl-L-cysteine at 7
  4xPalmC-CD36 (Snmp1): with S-palmitoyl-L-cysteine at 3, S-palmitoyl-L-cysteine at 464, S-palmitoyl-L-cysteine at 466, S-palmitoyl-L-cysteine at 7
  BcDNA:GH08773 (CG10345): with S-palmitoyl-L-cysteine at 3, S-palmitoyl-L-cysteine at 464, S-palmitoyl-L-cysteine at 466, S-palmitoyl-L-cysteine at 7
  Dmel\CG31741: with S-palmitoyl-L-cysteine at 3, S-palmitoyl-L-cysteine at 464, S-palmitoyl-L-cysteine at 466, S-palmitoyl-L-cysteine at 7
  Dmel\CG7227: with S-palmitoyl-L-cysteine at 3, S-palmitoyl-L-cysteine at 464, S-palmitoyl-L-cysteine at 466, S-palmitoyl-L-cysteine at 7
  4xPalmC-CD36 (emp): with S-palmitoyl-L-cysteine at 3, S-palmitoyl-L-cysteine at 464, S-palmitoyl-L-cysteine at 466, S-palmitoyl-L-cysteine at 7
  4xPalmC-CD36 (CG2736): with S-palmitoyl-L-cysteine at 3, S-palmitoyl-L-cysteine at 464, S-palmitoyl-L-cysteine at 466, S-palmitoyl-L-cysteine at 7
References, PMID: 4106490, 2480351, 23650620, 9160655, 8123855

Participating genes (459): AMPdeam, AP-1mu, AP-2alpha, ATP6AP2, ATP8A, ATP8B, ATPCL, Abca3, Acam, Acp76A, Acph-1, Adgf-B, Agpat1, Ald1, Ald2, Aldh-III, Amph, AnxB10, Aprt, Arl8, Arp1, Arp10, Arp2, Arpc5, AstA-R2, Atg7, Bet5, CCT2, CCT8, CG10345, CG10353, CG10359, CG10576, CG10602, CG10651, CG11159, CG11249, CG11444, CG11977, CG12012, CG12106, CG12229, CG12594, CG12723, CG13898, CG14309, CG14879, CG1494, CG15117, CG16756, CG16758, CG16799, CG16957, CG17272, CG17600, CG17770, CG1791, CG1801, CG18128, CG1827, CG18278, CG1889, CG2493, CG2736, CG2964, CG30016, CG30062, CG30280, CG30281, CG30378, CG31198, CG31213, CG31342, CG31741, CG31832, CG32225, CG33253, CG33523, CG3529, CG3556, CG3829, CG40006, CG42346, CG42816, CG4301, CG43366, CG43367, CG43672, CG44014, CG44838, CG5023, CG5024, CG5071, CG5276, CG5335, CG5447, CG5550, CG5641, CG5946, CG6052, CG6788, CG6867, CG6891, CG6938, CG7069, CG7227, CG7362, CG7668, CG7798, CG7882, CG8072, CG8132, CG8202, CG8353, CG8483, CG8492, CG8642, CG8908, CG9044, CG9095, CG9257, CG9380, CG9485, CG9500, CG9981, CREG, CadN, CalpA, CalpB, CalpC, Cam, Cand1, Cat, Cdc50, Cdk12, Cep290, Cht10, Cht11, Cht12, Cht2, Cht4, Cht5, Cht6, Cht7, Cht8, Cht9, Cirl, CkIIbeta, Csp, Ctl2, CtsB, Cubn2, Cyfip, Dark, Dera, Dhc64C, Dlc90F, Dlic, Dok, ERp44, Eato, Ect3, Eip63F-1, EndoB, Faf2, Fatp1, Fatp2, Fatp3, Fer1HCH, Fer2LCH, Fer3HCH, Fs(2)Ket, Fuca, GMF, Gal, Gdi, Gel, Glut1, Glyp, Gyg, HUWE1, Hasp, Hem, Hex-A, Hex-C, Hex-t1, Hex-t2, Hgsnat, Hk, Hsc70-4, Hsp83, IA-2, Idgf1, Idgf2, Idgf3, Idgf4, Idgf5, Idgf6, Idh, Irbp, Ist1, ItgaPS4, ItgaPS5, Itgbn, Kcmf1, Ktch, Ku80, LManII, LPCAT, Lamp1, Lamtor1, Lamtor2, Lamtor3, Lar, Lerp, LysB, LysD, LysE, LysP, LysS, LysX, MSBP, Mayo, Meltrin, Mgstl, Mmp1, Mmp2, Mo25, Mp20, MstProx, Mvl, ND-B14.5B, Naprt, Nct, Nep3, Nepl16, Nepl3, Nepl5, Nepl6, Nepl7, Nepl8, Nepl9, Npc2b, ORMDL, Oatp26F, Oatp33Ea, Oatp33Eb, Oatp58Da, Oatp58Db, Oatp58Dc, Oatp74D, Ost48, Ostgamma, P58IPK, PGRP-LA, PGRP-LB, PGRP-LC, PGRP-LD, PGRP-LE, PGRP-LF, PGRP-SA, PGRP-SB1, PGRP-SB2, PGRP-SC1a, PGRP-SC1b, PGRP-SC2, PGRP-SD, Paf-AHalpha, Pbgs, Pdxk, Pfk, Pgi, Pglym78, Pgm1, Pgm2a, Pkcdelta, Pld, Prosalpha2, Prosalpha5, Prosbeta2, Prx4, Prx6a, Psn, Ptp4E, Pxn, PyK, Qsox1, RNaseX25, Rab10, Rab14, Rab18, Rab26, Rab27, Rab3, Rab4, Rab5, Rab6, Rab7, Rab9, Rac1, Rap1, Rap2l, Ras85D, Rel, Rho1, RhoGAP16F, RhoGAP18B, Rme-8, Rok, Rpn1, Rpn11, Rpn2, Rpn3, Rpn5, Rpn6, Rpn7, Rpn8, Rpn9, Rpt1, Rpt5, Sap-r, Scamp, Slik, Snap24, Snap25, Snap29, Snmp1, Snmp2, Spn100A, Spn27A, Spn28B, Spn28Da, Spn28Db, Spn28F, Spn31A, Spn38F, Spn42Da, Spn42Db, Spn42Dc, Spn42Dd, Spn42De, Spn43Aa, Spn43Ab, Spn43Ad, Spn47C, Spn53F, Spn55B, Spn75F, Spn77Ba, Spn77Bb, Spn77Bc, Spn85F, Spn88Ea, Spn88Eb, Src42A, Srp14, Sting, Su(P), Surf4, Svip, Syb, Syngr, TER94, TFAM, TM4SF, Tmem63, Toll-4, Toll-9, Tsf1, Tsf2, Tsf3, Tsp26A, Tsp29Fa, Tsp33B, Tsp3A, Tsp42Ek, Tsp66A, Tsp68C, Tsp86D, Vap33, Vha100-1, Vha100-2, Vha100-3, Vha100-4, Vha100-5, Vha16-1, Vha36-1, Vinc, Ype, alpha-Spec, arg, arm, awd, bel, beta-Man, betaCOP, betaTub56D, betaTub60D, betaTub65B, betaTub97EF, boi, bor, capt, cathD, crq, csw, ctp, cyp33, dia, dome, dsb, eEF1alpha2, eEF2, emp, fabp, frma, hig, if, ifc, ihog, isoQC, kuz, l(3)72Dp, ldd, mbc, mdy, mew, mmd, mys, nAChRalpha1, nAChRalpha2, nAChRalpha3, nAChRalpha4, nAChRbeta1, nAChRbeta2, nAChRbeta3, nSyb, nec, ninaD, p120ctn, p38b, pes, poe, prtp, pwn, qua, ras, rl, santa-maria, scb, scrib, sona, subdued, sut1, sut2, sut3, unc-13-4A, wech, wkd

These steps make up the pathway: Neutrophil degranulation
Reactome R-DME-6798695; GO: neutrophil degranulation (GO:0043312)

Part of: Innate Immune System

References, PMID: 1378856, 17627888, 23650620, 8692836, 20338884